Pathway: Chagas disease - Leishmania mexicana
KEGG pathway lmi05142
Organism: Leishmania mexicana (Eukaryotes > Protists > Euglenozoa > Kinetoplasts)
Projected from a reference pathway through KEGG orthologs, so not all of it need apply to this organism.
Only part of this genome's gene assignments is listed here.
Class: Human Diseases > Infectious disease: parasitic

[Genes]
- LMXM_14_0020: putative phosphatidylinositol 3-kinase [K00922; EC 2.7.1.153]
- LMXM_09_0770: oligopeptidase b [K01354; EC 3.4.21.83]
- LMXM_19_1440: mitogen-activated protein kinase [K04371; EC 2.7.11.24]
- LMXM_29_0370: putative mitogen-activated protein kinase [K04371; EC 2.7.11.24]
- LMXM_29_2910: putative mitogen-activated protein kinase 5 [K04371; EC 2.7.11.24]
- LMXM_32_1380: putative map kinase [K04371; EC 2.7.11.24]
- LMXM_25_1320: putative serine/threonine protein phosphatase [K04382; EC 3.1.3.16]
- LMXM_32_0240: thiol-dependent reductase 1 [K13729]
